Organism: Vreelandella subglaciescola. Proteins placed by automatic annotation (unreviewed entries).

Member: anhydro-N-acetylmuramic acid kinase (EC 2.7.1.170). Genes: anmK (SAMN05878437_1465, A0A1M7GEE5)
  1,6-anhydro-N-acetyl-beta-muramate + ATP + H2O = N-acetyl-D-muramate 6-phosphate + ADP + H(+) [RHEA:24952]
Member: UDP-N-acetylmuramate L-alanyl-gamma-D-glutamyl-meso-2,6-diaminoheptanedioate ligase (EC 6.3.2.45). Genes: mpl (SAMN05878437_0046, A0A1M7E8J5)
  UDP-N-acetyl-alpha-D-muramate + L-alanyl-gamma-D-glutamyl-meso-2,6-diaminopimelate + ATP = UDP-N-acetyl-alpha-D-muramoyl-L-alanyl-gamma-D-glutamyl-meso-2,6-diaminopimelate + ADP + phosphate + H(+) [RHEA:29563]
Other members. Genes: nagZ (SAMN05878437_0470, A0A1M7EW33)

Pathway: peptidoglycan recycling (cell wall biogenesis) in Vreelandella subglaciescola.
